L-valine degradation in Ruegeria intermedia

Class: Amino-acid degradation. Proteins placed by automatic annotation (unreviewed entries).

Member: 3-hydroxyisobutyrate dehydrogenase (EC 1.1.1.31). Genes: SAMN05444279_106106 (A0A1M4VKD1)
  3-hydroxy-2-methylpropanoate + NAD(+) = 2-methyl-3-oxopropanoate + NADH + H(+) [RHEA:17681]
